Cyanoamino acid metabolism - Gluconacetobacter diazotrophicus PA1 5 (Brazil)
KEGG pathway gdi00460
Organism: Gluconacetobacter diazotrophicus PA1 5 (Brazil) (Prokaryotes > Bacteria > Alphaproteobacteria > Gluconacetobacter)
Derived from the reference map by orthology, which does not show that the pathway is active here.
Class: Metabolism > Metabolism of other amino acids

Reactions:
- alpha-Aminopropiononitrile => Alanine. alpha-Aminopropiononitrile + 2 H2O <=> Alanine + Ammonia (R03542, EC 3.5.5.1). Catalysed by nitrilase: nitA (GDI3743).
- gamma-Amino-gamma-cyanobutanoate => Glutamate. gamma-Amino-gamma-cyanobutanoate + 2 H2O <=> Glutamate + Ammonia (R01887, EC 3.5.5.1). Catalysed by nitrilase: nitA.
- L-Asparagine => L-Aspartate. L-Asparagine + H2O <=> L-Aspartate + Ammonia (R00485, EC 3.5.1.1). Catalysed by L-asparaginase / beta-aspartyl-peptidase: GDI3138.
- 3-Cyano-L-alanine => gamma-Glutamyl-beta-cyanoalanine. 3-Cyano-L-alanine + L-Glutamate <=> gamma-Glutamyl-beta-cyanoalanine + H2O (R03970, EC 2.3.2.2). Catalysed by gamma-glutamyltranspeptidase / glutathione hydrolase: ggt (GDI2297), ggt (GDI3471).
- 3-Aminopropiononitrile => gamma-Glutamyl-beta-aminopropiononitrile. 3-Aminopropiononitrile + L-Glutamate <=> gamma-Glutamyl-beta-aminopropiononitrile + H2O (R03971, EC 2.3.2.2). Catalysed by gamma-glutamyltranspeptidase / glutathione hydrolase: ggt.
- Dhurrin => (S)-4-Hydroxymandelonitrile. Dhurrin + H2O <=> (S)-4-Hydroxymandelonitrile + beta-D-Glucose (R10035, EC 3.2.1.21). Catalysed by beta-glucosidase: bglX (GDI2390).
- Glycine <=> L-Serine. 5,10-Methylenetetrahydrofolate + Glycine + H2O <=> Tetrahydrofolate + L-Serine (R00945, EC 2.1.2.1). Catalysed by glycine hydroxymethyltransferase: glyA (GDI3012).
- Prunasin => Mandelonitrile. Prunasin + H2O <=> Mandelonitrile + D-Glucose (R02558, EC 3.2.1.21). Catalysed by beta-glucosidase: bglX.
- Amygdalin => Prunasin. Prunasin + D-Glucose <=> Amygdalin + H2O (R02985, EC 3.2.1.21). Catalysed by beta-glucosidase: bglX.
- Lotaustralin => (2R)-2-Hydroxy-2-methylbutanenitrile. Lotaustralin + H2O <=> (2R)-2-Hydroxy-2-methylbutanenitrile + beta-D-Glucose (R10039, EC 3.2.1.21). Catalysed by beta-glucosidase: bglX.
- Linamarin => Acetone cyanohydrin. Linamarin + H2O <=> Acetone cyanohydrin + beta-D-Glucose (R10040, EC 3.2.1.21). Catalysed by beta-glucosidase: bglX.

Compounds on the reference map, across all species:
Ammonia; Glycine; L-Aspartate; L-Serine; L-Phenylalanine; L-Tyrosine; L-Cysteine; L-Asparagine; L-Valine; Glutamate; L-Isoleucine; Formamide; Mandelonitrile; Prunasin; Hydrogen cyanide; Alanine; Linamarin; 3-Cyano-L-alanine; Acetone cyanohydrin; N-Hydroxy-L-tyrosine; (E)-2-Methylpropanal oxime; (S)-4-Hydroxymandelonitrile; (E)-4-Hydroxyphenylacetaldoxime; Dhurrin; 3-Aminopropiononitrile; gamma-Glutamyl-beta-cyanoalanine; alpha-Aminopropiononitrile; gamma-Amino-gamma-cyanobutanoate; gamma-Glutamyl-beta-aminopropiononitrile; Amygdalin; Lotaustralin; N,N-Dihydroxy-L-tyrosine; Phenylacetonitrile; (Z)-Phenylacetaldehyde oxime; (2R)-2-Hydroxy-2-methylbutanenitrile; (E)-2-Methylbutanal oxime; N-Hydroxy-L-phenylalanine; (E)-Phenylacetaldoxime; N,N-Dihydroxy-L-phenylalanine; N-Hydroxy-L-isoleucine; N,N-Dihydroxy-L-isoleucine; (Z)-2-Methylbutanal oxime; N-Hydroxy-L-valine; N,N-Dihydroxy-L-valine; (Z)-2-Methylpropanal oxime

Related pathways:
- Alanine, aspartate and glutamate metabolism; Glycine, serine and threonine metabolism; Cysteine and methionine metabolism; Valine, leucine and isoleucine biosynthesis; Tyrosine metabolism; Phenylalanine metabolism; beta-Alanine metabolism; Selenocompound metabolism; D-Amino acid metabolism; Glutathione metabolism; Nitrogen metabolism
